Protein lipoylation via endogenous pathway in Flavobacterium urumqiense

Class: Protein modification. Proteins placed by automatic annotation (unreviewed entries).

Sub-pathway: protein N(6)-(lipoyl)lysine from octanoyl-[acyl-carrier-protein]
Step 1 of 2: lipoyl(octanoyl) transferase (EC 2.3.1.181). Genes: lipB (SAMN04488130_10585, A0A1H5WWM4)
  octanoyl-[ACP] + L-lysyl-[protein] = N(6)-octanoyl-L-lysyl-[protein] + holo-[ACP] + H(+) [RHEA:17665]
Step 2 of 2: lipoyl synthase (EC 2.8.1.8). Genes: lipA (SAMN04488130_11713, A0A1H6ALG5)
  [[Fe-S] cluster scaffold protein carrying a second [4Fe-4S](2+) cluster] + N(6)-octanoyl-L-lysyl-[protein] + 2 oxidized [2Fe-2S]-[ferredoxin] + 2 S-adenosyl-L-methionine + 4 H(+) = [[Fe-S] cluster scaffold protein] + N(6)-[(R)-dihydrolipoyl]-L-lysyl-[protein] + 4 Fe(3+) + 2 hydrogen sulfide + 2 5'-deoxyadenosine + 2 L-methionine + 2 reduced [2Fe-2S]-[ferredoxin] [RHEA:16585]
